L-leucine biosynthesis in Hyphomonas chukchiensis

Class: Amino-acid biosynthesis. Proteins placed by automatic annotation (unreviewed entries).

Sub-pathway: L-leucine from 3-methyl-2-oxobutanoate
Step 1 of 4: 2-isopropylmalate synthase (EC 2.3.3.13). Genes: leuA (HY30_01200, A0A062UG77)
  3-methyl-2-oxobutanoate + acetyl-CoA + H2O = (2S)-2-isopropylmalate + CoA + H(+) [RHEA:21524]
Step 2 of 4: 3-isopropylmalate dehydratase (EC 4.2.1.33). Genes: leuD (HY30_13450, A0A062UM61), leuC (HY30_13435, A0A062URH4)
  (2R,3S)-3-isopropylmalate = (2S)-2-isopropylmalate [RHEA:32287]
Step 3 of 4: 3-isopropylmalate dehydrogenase (EC 1.1.1.85). Genes: leuB (HY30_13465, A0A062UEL3)
  (2R,3S)-3-isopropylmalate + NAD(+) = 4-methyl-2-oxopentanoate + CO2 + NADH [RHEA:32271]
Step 4 of 4: branched-chain-amino-acid transaminase (EC 2.6.1.42). Genes: ilvE (HY30_06105, A0A062U8P6)
  L-leucine + 2-oxoglutarate = 4-methyl-2-oxopentanoate + L-glutamate [RHEA:18321]
  L-isoleucine + 2-oxoglutarate = (S)-3-methyl-2-oxopentanoate + L-glutamate [RHEA:24801]
  L-valine + 2-oxoglutarate = 3-methyl-2-oxobutanoate + L-glutamate [RHEA:24813]
